Pathway: Starch and sucrose metabolism - Serpentinimonas maccroryi
KEGG pathway cbab00500
Organism: Serpentinimonas maccroryi (Prokaryotes > Bacteria > Betaproteobacteria > Serpentinimonas)
Derived from the reference map by orthology, which does not show that the pathway is active here.
Class: Metabolism > Carbohydrate metabolism

[Reactions]
D-Glucose 1-phosphate => CDP-glucose. CTP + D-Glucose 1-phosphate <=> Diphosphate + CDP-glucose (R00956, EC 2.7.7.33). Catalysed by glucose-1-phosphate cytidylyltransferase: SMCB_1243.
D-Glucose => D-Glucose 6-phosphate. ATP + D-Glucose <=> ADP + D-Glucose 6-phosphate (R00299, EC 2.7.1.2). Catalysed by glucokinase: SMCB_1024.
D-Glucose 6-phosphate <=> D-Fructose 6-phosphate (R00771, EC 5.3.1.9). Catalysed by glucose-6-phosphate isomerase: SMCB_1043.
D-Fructose => D-Fructose 6-phosphate. ATP + D-Fructose <=> ADP + D-Fructose 6-phosphate (R00760, EC 2.7.1.4). Catalysed by fructokinase: SMCB_1037.
